One subsystem of EMBL GEMs Cellulomonas fimi ATCC 484, a genome-scale metabolic model of Cellulomonas fimi ATCC 484: 6 reactions and 5 genes.
The model file names no subsystems; reactions are grouped by the subsystem or pathway that their identifiers have in BiGG, VMH, KEGG or MetaCyc, so a group may be only a fragment of its pathway.

1. Alpha-glucuronidase, de-branching xylan
   H2O + Xylan (4 backbone units, 1 glcur side chain) <=> D-Glucuronate + Xylotetraose  (cytosol)
   Genes: WP_083835752.1

2. Exo-xylosidase
   3 H2O + Xylotetraose <=> 4 D-Xylose  (cytosol)
   Genes: WP_013772509.1 or WP_083835813.1

3. Exo-xylosidase
   2 H2O + Xylotriose <=> 3 D-Xylose  (cytosol)
   Genes: WP_013772509.1 or WP_083835813.1

4. Exo-xylosidase
   H2O + Xylobiose <=> 2 D-Xylose  (cytosol)
   Genes: WP_013772509.1 or WP_083835813.1

5. Xylanase (endo-acting) (extracellular)
   H2O + Xylan (12 backbone units, 3 glcur side chain) => Xylan (4 backbone units, 1 glcur side chain) + Xylan (8 backbone units, 2 glcur side chain)  (extracellular space)
   Genes: WP_013769743.1 or WP_013770432.1

6. Xylanase (endo-acting) (extracellular)
   H2O + Xylan (8 backbone units, 2 glcur side chain) => 2 Xylan (4 backbone units, 1 glcur side chain)  (extracellular space)
   Genes: WP_013769743.1 or WP_013770432.1

Subsystem: Xylan Metabolism